NAD(+) biosynthesis in Vreelandella subglaciescola

Class: Cofactor biosynthesis. Proteins placed by automatic annotation (unreviewed entries).

Sub-pathway: iminoaspartate from L-aspartate (oxidase route)
Step 1 of 1: L-aspartate oxidase (EC 1.4.3.16). Genes: SAMN05878437_2887 (A0A1M7IP62)
  L-aspartate + O2 = iminosuccinate + H2O2 [RHEA:25876]

Sub-pathway: nicotinate D-ribonucleotide from nicotinate
Step 1 of 1: nicotinate phosphoribosyltransferase (EC 6.3.4.21). Genes: pncB (SAMN05878437_1565, A0A1M7GKM2)
  5-phospho-alpha-D-ribose 1-diphosphate + nicotinate + ATP + H2O = nicotinate beta-D-ribonucleotide + ADP + phosphate + diphosphate [RHEA:36163]

Sub-pathway: nicotinate D-ribonucleotide from quinolinate
Step 1 of 1: nicotinate-nucleotide diphosphorylase (carboxylating) (EC 2.4.2.19). Genes: SAMN05878437_2392 (A0A1M7HWH2)
  nicotinate beta-D-ribonucleotide + CO2 + diphosphate = quinolinate + 5-phospho-alpha-D-ribose 1-diphosphate + 2 H(+) [RHEA:12733]

Sub-pathway: deamido-NAD(+) from nicotinate D-ribonucleotide
Step 1 of 1: nicotinate-nucleotide adenylyltransferase (EC 2.7.7.18). Genes: nadD (SAMN05878437_0052, A0A1M7E9V1)
  nicotinate beta-D-ribonucleotide + ATP + H(+) = deamido-NAD(+) + diphosphate [RHEA:22860]

Sub-pathway: NAD(+) from deamido-NAD(+) (L-Gln route)
Step 1 of 1: NAD(+) synthase (glutamine-hydrolyzing) (EC 6.3.5.1). Genes: nadE (SAMN05878437_1522, A0A1M7GGT8)
  deamido-NAD(+) + L-glutamine + ATP + H2O = L-glutamate + AMP + diphosphate + NAD(+) + H(+) [RHEA:24384]

Not placed at a step:
Other members. Genes: SAMN05878437_2382 (A0A1M7HW51)
